Amino Acid Metabolism in Pimelobacter simplex VKM Ac 2033D
Subsystem of EMBL GEMs Pimelobacter simplex VKM Ac 2033D, a genome-scale metabolic model of Pimelobacter simplex VKM Ac 2033D. It holds 3 reactions and 5 genes.
The model file names no subsystems; reactions are grouped by the subsystem or pathway that their identifiers have in BiGG, VMH, KEGG or MetaCyc, so a group may be only a fragment of its pathway.

1. L-alanine dehydrogenase, EC 1.4.1.1
   L-Alanine + H2O + NAD+ => H+ + NADH + Ammonium + Pyruvate  (cytosol)
   Genes: ald [WP_038678702_1]

2. Pyridoxal-5-phosphate synthase
   Glyceraldehyde 3-phosphate + L-Glutamine + Alpha-D-Ribose 5-phosphate => L-Glutamate + H+ + 3 H2O + Phosphate + Pyridoxal 5'-phosphate  (cytosol)
   Genes: pdxT [WP_038679354_1] and WP_082003673.1

3. Ornithine transacetylase, EC 2.3.1.35
   N2-Acetyl-L-ornithine + L-Glutamate <=> N-Acetyl-L-glutamate + Ornithine  (cytosol)
   Genes: KR76_RS07265 [WP_038677471_1] or argJ [WP_038678682_1]